Organism: Planococcus lenghuensis. Proteins placed by automatic annotation (unreviewed entries).

Sub-pathway: 1,4-dihydroxy-2-naphthoate from chorismate
Step 2 of 7: 2-succinyl-5-enolpyruvyl-6-hydroxy-3-cyclohexene-1-carboxylic-acid synthase (EC 2.2.1.9). Genes: menD (B0X71_06370, A0A1Q2KX22)
  isochorismate + 2-oxoglutarate + H(+) = 5-enolpyruvoyl-6-hydroxy-2-succinyl-cyclohex-3-ene-1-carboxylate + CO2 [RHEA:25593]
Step 3 of 7: 2-succinyl-6-hydroxy-2,4-cyclohexadiene-1-carboxylate synthase (EC 4.2.99.20). Genes: menH (B0X71_06375, A0A1Q2KYL2)
  5-enolpyruvoyl-6-hydroxy-2-succinyl-cyclohex-3-ene-1-carboxylate = (1R,6R)-6-hydroxy-2-succinyl-cyclohexa-2,4-diene-1-carboxylate + pyruvate [RHEA:25597]
Step 5 of 7: o-succinylbenzoate--CoA ligase (EC 6.2.1.26). Genes: menE (B0X71_06385, A0A1Q2KXA7)
  2-succinylbenzoate + ATP + CoA = 2-succinylbenzoyl-CoA + AMP + diphosphate [RHEA:17009]
Step 6 of 7: 1,4-dihydroxy-2-naphthoyl-CoA synthase (EC 4.1.3.36). Genes: menB (B0X71_06380, A0A1Q2KX73)
  2-succinylbenzoyl-CoA + H(+) = 1,4-dihydroxy-2-naphthoyl-CoA + H2O [RHEA:26562]

Not placed at a step:
Other members. Genes: B0X71_06390 (A0A1Q2KWZ9)

Pathway: 1,4-dihydroxy-2-naphthoate biosynthesis (quinol/quinone metabolism) in Planococcus lenghuensis.
